Glycogen biosynthesis in Marinomonas spartinae

Class: Glycan biosynthesis. Proteins placed by automatic annotation (unreviewed entries).

Member: glucose-1-phosphate adenylyltransferase (EC 2.7.7.27). Genes: glgC (MSP8886_01220, A0A1A8T7K1)
  alpha-D-glucose 1-phosphate + ATP + H(+) = ADP-alpha-D-glucose + diphosphate [RHEA:12120]
Member: starch synthase (EC 2.4.1.21). Genes: glgA (MSP8886_01219, A0A1A8TA45)
  [(1->4)-alpha-D-glucosyl](n) + ADP-alpha-D-glucose = [(1->4)-alpha-D-glucosyl](n+1) + ADP + H(+) [RHEA:18189]
Other members. Genes: glgB_1 (MSP8886_02053, A0A1A8TFI4)
